Organism: Streptomyces resistomycificus. Proteins placed by automatic annotation (unreviewed entries).

Member: beta-ketoacyl-[acyl-carrier-protein] synthase III (EC 2.3.1.180). Genes: fabH (ADK37_23640, A0A0L8L5G6), fabH (ADK37_03005, A0A0L8LXR0)
  malonyl-[ACP] + acetyl-CoA + H(+) = 3-oxobutanoyl-[ACP] + CO2 + CoA [RHEA:12080]
Member: 3-oxoacyl-[acyl-carrier-protein] reductase (EC 1.1.1.100). Genes: ADK37_38695 (A0A0L8KRY2)
  a (3R)-hydroxyacyl-[ACP] + NADP(+) = a 3-oxoacyl-[ACP] + NADPH + H(+) [RHEA:17397]
Member: beta-ketoacyl-[acyl-carrier-protein] synthase I (EC 2.3.1.41); beta-ketoacyl-[acyl-carrier-protein] synthase II (EC 2.3.1.179). Genes: ADK37_23650 (A0A0L8L5D9)
  a fatty acyl-[ACP] + malonyl-[ACP] + H(+) = a 3-oxoacyl-[ACP] + holo-[ACP] + CO2 [RHEA:22836]
  (9Z)-hexadecenoyl-[ACP] + malonyl-[ACP] + H(+) = 3-oxo-(11Z)-octadecenoyl-[ACP] + holo-[ACP] + CO2 [RHEA:55040]
Other members. Genes: acpP (ADK37_23645, A0A0L8L5L7)

Pathway: fatty acid biosynthesis (lipid metabolism) in Streptomyces resistomycificus.
